AGORA2 Aeromonas media ARB13: ROS detoxification
Organism: Aeromonas media ARB13
3 reactions and 7 genes.

1. Superoxide Dismutase, EC 1.15.1.1
   2 H+ + 2 superoxide => Hydrogen peroxide + O2  (cytosol)
   Genes: Aeromonas_media_ARB13__.RAST.CDS.536 or Aeromonas_media_ARB13__.RAST.CDS.724

2. hydrogen peroxide reductase (thioredoxin), EC 1.11.1.7
   Hydrogen peroxide + Reduced thioredoxin => 2 H2O + Oxidized thioredoxin  (cytosol)
   Genes: Aeromonas_media_ARB13__.RAST.CDS.1585 or Aeromonas_media_ARB13__.RAST.CDS.1398 or Aeromonas_media_ARB13__.RAST.CDS.3250

3. Hydrogen-Peroxide:Hydrogen-Peroxide Oxidoreductase Ec:1.11.1.6
   2 Hydrogen peroxide => 2 H2O + O2  (cytosol)
   Genes: Aeromonas_media_ARB13__.RAST.CDS.1114 or Aeromonas_media_ARB13__.RAST.CDS.4256

Genes: Aeromonas_media_ARB13__.RAST.CDS.536, Aeromonas_media_ARB13__.RAST.CDS.724, Aeromonas_media_ARB13__.RAST.CDS.1585, Aeromonas_media_ARB13__.RAST.CDS.1398, Aeromonas_media_ARB13__.RAST.CDS.3250, Aeromonas_media_ARB13__.RAST.CDS.1114, Aeromonas_media_ARB13__.RAST.CDS.4256